Organism: Arabidopsis thaliana
Source: PlantRegMap
Method: promoter motif matches that lie in conserved elements or pass the FunTFBS conservation filter

Targets with a functional binding site (FunTFBS) (1):
MEE13

Targets with a motif in a conserved element (44):
AFB2, APK2B, ARA1, AT1G04960, AT1G04970, AT1G07300, AT1G18850, AT1G74830, AT2G07696, AT2G36210, AT2G37150, AT2G37160, AT3G05610, AT3G19480, AT3G21590, AT3G61980, AT4G10140, AT4G14120, AT5G02025, AT5G12100, AT5G14730, AT5G16960, AT5G42760, AT5G46440, AT5G48657,
AT5G51580, AT5G63000, AT5G63010, BRXL4, DUT1, ELF4-L1, EXPB3, FYPP1, FZF, GRX480, KEA2, MAPR3, MIR172d, NUFIP, PGR7, RIP3, TBL11, WRKY50, YAB5

Regulon: NAC012 targets
Transcription factor gene: AT1G32770
Family: NAC
Product: NAC domain containing protein 12
